EMBL GEMs Candidimonas nitroreducens SC 089: Glycine, serine, alanine, and threonine metabolism
Organism: Candidimonas nitroreducens SC 089
4 reactions and 4 genes.
The model file names no subsystems; reactions are grouped by the subsystem or pathway that their identifiers have in BiGG, VMH, KEGG or MetaCyc, so a group may be only a fragment of its pathway.

- L-2-Amino-3-oxobutanoate + CoA -> Acetyl-CoA + Glycine in the cytosol. Glycine C acetyltransferase  irreversible (EC 2.3.1.37), encoded by WP_088604063.1.
- L-Homoserine + NAD+ <-> L-Aspartate 4-semialdehyde + H+ + NADH in the cytosol. HSDx (EC 1.1.1.3), encoded by WP_088605096.1.
- L-Allo-threonine -> Acetaldehyde + Glycine in the cytosol. L-allo-Threonine Aldolase (EC 4.1.2.5), encoded by WP_088602021.1 or WP_088604190.1.
- L-Threonine -> Acetaldehyde + Glycine in the cytosol. Threonine aldolase (EC 4.1.2.5), encoded by WP_088602021.1 or WP_088604190.1.

Genes: WP_088604063.1, WP_088605096.1, WP_088602021.1, WP_088604190.1